S-adenosyl-L-methionine biosynthesis in Pseudonocardia kunmingensis

Class: Amino-acid biosynthesis. Proteins placed by automatic annotation (unreviewed entries).

Sub-pathway: S-adenosyl-L-methionine from L-methionine
Step 1 of 1: methionine adenosyltransferase (EC 2.5.1.6). Genes: metK (FB558_7087, A0A543D4B4)
  L-methionine + ATP + H2O = S-adenosyl-L-methionine + phosphate + diphosphate [RHEA:21080]
